Organism: Roseovarius pacificus. Proteins placed by automatic annotation (unreviewed entries).

Member: anhydro-N-acetylmuramic acid kinase (EC 2.7.1.170). Genes: anmK (SAMN05444398_101406, A0A1M6XFQ9)
  1,6-anhydro-N-acetyl-beta-muramate + ATP + H2O = N-acetyl-D-muramate 6-phosphate + ADP + H(+) [RHEA:24952]

Pathway: peptidoglycan recycling (cell wall biogenesis) in Roseovarius pacificus.
